# Glycolysis / Gluconeogenesis - Helicobacter typhlonius
KEGG pathway hty00010
Organism: Helicobacter typhlonius (Prokaryotes > Bacteria > Campylobacterota > Helicobacter)
Projected from a reference pathway through KEGG orthologs, so not all of it need apply to this organism.
Class: Metabolism > Carbohydrate metabolism

Gluconeogenesis, oxaloacetate => fructose-6P (module M00003, partly present)
1) Oxaloacetate => Phosphoenolpyruvate. Reaction R00431 or R00726 or R00341. No gene is listed for this step.
2) Phosphoenolpyruvate <=> 2-Phospho-D-glycerate. 2-Phospho-D-glycerate <=> Phosphoenolpyruvate + H2O (R00658, EC 4.2.1.11). Catalysed by enolase 1/2/3: BN2458_PEG1646.
3) 2-Phospho-D-glycerate <=> 3-Phospho-D-glycerate (R01518, EC 5.4.2.12). Catalysed by 2,3-bisphosphoglycerate-independent phosphoglycerate mutase: BN2458_PEG2008.
4) 3-Phospho-D-glycerate <=> 3-Phospho-D-glyceroyl phosphate. ATP + 3-Phospho-D-glycerate <=> ADP + 3-Phospho-D-glyceroyl phosphate (R01512, EC 2.7.2.3). Catalysed by phosphoglycerate kinase: BN2458_PEG0688.
5) 3-Phospho-D-glyceroyl phosphate <=> D-Glyceraldehyde 3-phosphate. D-Glyceraldehyde 3-phosphate + Orthophosphate + NAD+ <=> 3-Phospho-D-glyceroyl phosphate + NADH + H+ (R01061, EC 1.2.1.12). Catalysed by glyceraldehyde 3-phosphate dehydrogenase (phosphorylating): BN2458_PEG2103, BN2458_PEG1548.
6) D-Glyceraldehyde 3-phosphate <=> Glycerone phosphate (R01015, EC 5.3.1.1). Catalysed by triosephosphate isomerase (TIM): BN2458_PEG2012.
7) Glycerone phosphate + D-Glyceraldehyde 3-phosphate <=> D-Fructose 1,6-bisphosphate. D-Fructose 1,6-bisphosphate <=> Glycerone phosphate + D-Glyceraldehyde 3-phosphate (R01068, EC 4.1.2.13). Catalysed by fructose-bisphosphate aldolase, class II: BN2458_PEG1194.
8) D-Fructose 1,6-bisphosphate => D-Fructose 6-phosphate. D-Fructose 1,6-bisphosphate + H2O <=> D-Fructose 6-phosphate + Orthophosphate (R00762, EC 3.1.3.11). Catalysed by fructose-1,6-bisphosphatase I: BN2458_PEG1597.

Further reactions
* alpha-D-Glucose 6-phosphate <=> D-Fructose 6-phosphate (R13199, EC 5.3.1.9). Catalysed by glucose-6-phosphate isomerase: BN2458_PEG1549.
* Pyruvate <=> Acetyl-CoA. 2 Reduced ferredoxin + Acetyl-CoA + CO2 + 2 H+ <=> 2 Oxidized ferredoxin + Pyruvate + CoA (R01196, EC 1.2.7.1, 1.2.7.11). Catalysed by pyruvate ferredoxin oxidoreductase alpha subunit: BN2458_PEG0586; pyruvate ferredoxin oxidoreductase beta subunit: BN2458_PEG0585; pyruvate ferredoxin oxidoreductase delta subunit: BN2458_PEG0587; pyruvate ferredoxin oxidoreductase gamma subunit: BN2458_PEG0588; 2-oxoglutarate/2-oxoacid ferredoxin oxidoreductase subunit alpha: BN2458_PEG0487; 2-oxoglutarate/2-oxoacid ferredoxin oxidoreductase subunit beta: BN2458_PEG0486.
* alpha-D-Glucose 6-phosphate <=> beta-D-Glucose 6-phosphate (R02739, EC 5.3.1.9). Catalysed by glucose-6-phosphate isomerase: BN2458_PEG1549.
* alpha-D-Glucose 6-phosphate <=> beta-D-Fructose 6-phosphate (R02740, EC 5.3.1.9). Catalysed by glucose-6-phosphate isomerase: BN2458_PEG1549.
* Pyruvate <=> Phosphoenolpyruvate. ATP + Pyruvate + H2O <=> AMP + Phosphoenolpyruvate + Orthophosphate (R00199, EC 2.7.9.2). Catalysed by pyruvate, water dikinase: BN2458_PEG1025.
* Ethanol <=> Acetaldehyde. Ethanol + NADP+ <=> Acetaldehyde + NADPH + H+ (R00746, EC 1.1.1.2). Catalysed by alcohol dehydrogenase (NADP+): BN2458_PEG1966.
* D-Glucose 1-phosphate <=> alpha-D-Glucose 6-phosphate (R00959, EC 5.4.2.2). Catalysed by phosphomannomutase / phosphoglucomutase: BN2458_PEG1623.

Modules complete in this genome
* Pyruvate oxidation, pyruvate => acetyl-CoA (M00307)
